HuR (ELAVL1) binds and stabilizes mRNA

Organism: Canis familiaris
Source: Reactome R-CFA-450520; GO: regulation of mRNA stability (GO:0043488)

Inferred computationally, by protein orthology, from the curated human pathway; names of forms and residue numbers follow that pathway's proteins.

Parent pathway: Regulation of mRNA stability by proteins that bind AU-rich elements

PMID: 16391004, 18285462, 12704645, 17392515, 12440953, 14976220

Steps in order:

1. PKCalpha phosphorylates HuR
Reaction: ELAVL1 + 2 ATP -> phospho-ELAVL1 {O-phospho-L-serine at 158, O-phospho-L-serine at 221} + 2 ADP
Takes place in: nucleoplasm
Enzyme or catalyst: PRKCA, calcium,diacylglycerol-dependent serine/threonine kinase activity (EC 2.7.11.13)
PMID: 17392515
Leads to: step 2

2. p-S158,221-HuR binds mRNA
Reaction: phospho-ELAVL1 {O-phospho-L-serine at 158, O-phospho-L-serine at 221} + mRNA Transcript Targeted by HuR Phosphorylated on Ser158 and Ser318. -> HuR with phosphoserine221 and phosphoserine158:mRNA Complex
Takes place in: nucleoplasm
Where:
  HuR with phosphoserine221 and phosphoserine158:mRNA Complex = complex of phospho-ELAVL1 {O-phospho-L-serine at 158, O-phospho-L-serine at 221}, mRNA Transcript Targeted by HuR Phosphorylated on Ser158 and Ser318.
PMID: 17392515
Leads to: step 6

3. PKCdelta phosphorylates HuR
Reaction: ELAVL1 + 2 ATP -> phospho-ELAVL1 {O-phospho-L-serine at 221, O-phospho-L-serine at 318} + 2 ADP
Takes place in: nucleoplasm
Enzyme or catalyst: PRKCD(1-676), diacylglycerol-dependent, calcium-independent serine/threonine kinase activity (EC 2.7.11.13)
PMID: 18285462
Leads to: step 4

4. p-S318,221-HuR binds mRNA
Reaction: mRNA Transcript Targeted by HuR Phosphorylated on Ser221 and Ser318 + phospho-ELAVL1 {O-phospho-L-serine at 221, O-phospho-L-serine at 318} -> HuR with phosphoserine221 and phosphoserine318:mRNA Complex
Takes place in: nucleoplasm
Where:
  HuR with phosphoserine221 and phosphoserine318:mRNA Complex = complex of mRNA Transcript Targeted by HuR Phosphorylated on Ser221 and Ser318, phospho-ELAVL1 {O-phospho-L-serine at 221, O-phospho-L-serine at 318}
PMID: 18285462, 20086103
Leads to: step 6

5. HuR binds mRNAs in the nucleus
Reaction: mRNA Transcript Targeted by HuR with Unknown Phosphorylation + ELAVL1 -> HuR with Unknown Phosphorylation: mRNA Complex
Takes place in: nucleoplasm
Where:
  HuR with Unknown Phosphorylation: mRNA Complex = complex of mRNA Transcript Targeted by HuR with Unknown Phosphorylation, ELAVL1
PMID: 11018049, 17517897, 16484227, 14981256, 11834731
Leads to: step 6

6. HuR binds the CRM1 nuclear export machinery
Reaction: A0A8I3MMK0 + XPO1 + phospho-TNFSF13 + ANP32A + NUP214 + HuR:mRNA complexes -> HuR:APRIL:pp32:SET(SETalpha):Nup214(SETbeta):CRM1
Takes place in: nucleoplasm
Where:
  phospho-TNFSF13: with O-phospho-L-threonine at 243
  HuR:mRNA complexes = any of HuR with Unknown Phosphorylation: mRNA Complex, HuR with phosphoserine221 and phosphoserine158:mRNA Complex, HuR with phosphoserine221 and phosphoserine318:mRNA Complex
  HuR:APRIL:pp32:SET(SETalpha):Nup214(SETbeta):CRM1 = complex of A0A8I3MMK0, XPO1, phospho-TNFSF13, ANP32A, NUP214, HuR:mRNA complexes
PMID: 19130553, 11018049, 17178712
Leads to: step 7

7. HuR:mRNA complex translocates from the nucleus to the cytosol
Reaction: HuR:APRIL:pp32:SET(SETalpha):Nup214(SETbeta):CRM1 [nucleoplasm] -> HuR:mRNA Complex [cytosol] + phospho-TNFSF13 [cytosol]
Where:
  HuR:mRNA Complex = any of HuR with Unknown Phosphorylation: mRNA Complex, HuR with phosphoserine221 and phosphoserine158:mRNA Complex, HuR with phosphoserine221 and phosphoserine318:mRNA Complex
PMID: 19130553, 17178712, 15257295

Genes (8): A0A8I3MMK0, ANP32A, ELAVL1, NUP214, PRKCA, PRKCD, TNFSF13, XPO1